# Photosynthesis > photophosphorylation > ATP synthase complex > membrane CF0 subcomplex

Organism: Cyanidioschyzon merolae
Source: MapMan bin assignment (Mercator4 X4, Ensembl Plants 39)

Photosynthesis > photophosphorylation > ATP synthase complex > membrane CF0 subcomplex > subunit a (1):
- atpI (ATPase IV subunit)

Photosynthesis > photophosphorylation > ATP synthase complex > membrane CF0 subcomplex > subunit b (1):
- atpF (subunit I)

Photosynthesis > photophosphorylation > ATP synthase complex > membrane CF0 subcomplex > subunit b_ (1):
- atpG (ATP synthase CF0 beta' chain)

Photosynthesis > photophosphorylation > ATP synthase complex > membrane CF0 subcomplex > subunit c (1):
- atpH (ATPase III subunit)

Identifier: 1.1.9.1
Parent bin: Photosynthesis > photophosphorylation > ATP synthase complex
Child terms with annotated genes: Photosynthesis > photophosphorylation > ATP synthase complex > membrane CF0 subcomplex > subunit a (1); Photosynthesis > photophosphorylation > ATP synthase complex > membrane CF0 subcomplex > subunit b (1); Photosynthesis > photophosphorylation > ATP synthase complex > membrane CF0 subcomplex > subunit b_ (1); Photosynthesis > photophosphorylation > ATP synthase complex > membrane CF0 subcomplex > subunit c (1)
